Organism: Paraburkholderia franconis. Proteins placed by automatic annotation (unreviewed entries).

Member: phosphatidylglycerol--prolipoprotein diacylglyceryl transferase (EC 2.5.1.145). Genes: lgt (GCT13_11250, A0A7X1N8S3)
  L-cysteinyl-[prolipoprotein] + a 1,2-diacyl-sn-glycero-3-phospho-(1'-sn-glycerol) = an S-1,2-diacyl-sn-glyceryl-L-cysteinyl-[prolipoprotein] + sn-glycerol 1-phosphate + H(+) [RHEA:56712]

Pathway: lipoprotein biosynthesis (diacylglyceryl transfer) (protein modification) in Paraburkholderia franconis.
